S-adenosyl-L-methionine cycle

Organism: Aegilops umbellulata
Source: Plant Reactome R-AUM-1119501; GO: L-methionine cycle (GO:0033353)

Inferred computationally, by protein orthology, from the curated rice pathway; names of forms and residue numbers follow that pathway's proteins.

Parent pathway: Amino acid metabolism

Steps in order:

Step 1: Adenosylhomocysteinase
Equation: AdoHcy + H2O -> LHCYS + Ade-Rib
Compartment: cytosol
Enzyme or catalyst: Homologues of adenosylhomocysteinase (LOC_OS11G26850.1), adenosylhomocysteinase activity (EC 3.13.2.1)
Where:
  AdoHcy = S-adenosyl-L-homocysteine zwitterion
  LHCYS = L-homocysteine
  Ade-Rib = adenosine
  Homologues of adenosylhomocysteinase (LOC_OS11G26850.1) = any of AeUmb.TA1851.r1.2UG0034470, AeUmb.TA1851.r1.2UG0034810
Followed by: step 2

Step 2: 5-methyltetrahydropteroyltriglutamate--homocysteine S-methyltransferase
Equation: LHCYS + 5-methyltetrahydropteroyltri-L-glutamate -> L-Met + tetrahydropteroyltri-L-glutamate
Compartment: cytosol
Enzyme or catalyst: AeUmb.TA1851.r1.5UG0002690, 5-methyltetrahydropteroyltriglutamate-homocysteine S-methyltransferase activity (EC 2.1.1.14)
Where:
  5-methyltetrahydropteroyltri-L-glutamate = 5-methyltetrahydropteroyltri-L-glutamic acid
  L-Met = L-methionine zwitterion
  tetrahydropteroyltri-L-glutamate = tetrahydropteroyltri-L-glutamic acid
Follows, from another pathway: cystathionine beta-lyase (in Methionine biosynthesis II)
Followed by: step 3

Step 3: Methionine adenosyltransferase
Equation: L-Met + ATP + H2O -> AdoMet + Pi + PPi
Compartment: cytosol
Enzyme or catalyst: S-adenosylmethionine synthetases, methionine adenosyltransferase activity (EC 2.5.1.6)
Where:
  AdoMet = S-adenosyl-L-methionine zwitterion
  S-adenosylmethionine synthetases = any of Homologues of S-adenosylmethionine synthetase 2 (LOC_OS07G29440.1), AeUmb.TA1851.r1.4UG0024370
  Homologues of S-adenosylmethionine synthetase 2 (LOC_OS07G29440.1) = any of AeUmb.TA1851.r1.3UG0009500, AeUmb.TA1851.r1.4UG0017260
Leads on, in another pathway, to: 1-aminocyclopropane-1-carboxylate synthase (in Methionine salvage pathway)

Members (6): AeUmb.TA1851.r1.2UG0034470, AeUmb.TA1851.r1.2UG0034810, AeUmb.TA1851.r1.3UG0009500, AeUmb.TA1851.r1.4UG0017260, AeUmb.TA1851.r1.4UG0024370, AeUmb.TA1851.r1.5UG0002690